# Carbon fixation in photosynthetic organisms - Clostridium cochlearium
KEGG pathway ccoh00710
Organism: Clostridium cochlearium (Prokaryotes > Bacteria > Clostridia > Clostridium)
Projected from a reference pathway through KEGG orthologs, so not all of it need apply to this organism.
Class: Metabolism > Energy metabolism

Reductive pentose phosphate cycle (Calvin cycle) (module M00165, partly present)
1. CO2 + D-Ribulose 1,5-bisphosphate => 3-Phospho-D-glycerate. Reaction R00024. No gene is listed for this step.
2. 3-Phospho-D-glycerate => 3-Phospho-D-glyceroyl phosphate. ATP + 3-Phospho-D-glycerate <=> ADP + 3-Phospho-D-glyceroyl phosphate (R01512, EC 2.7.2.3). Catalysed by phosphoglycerate kinase: pgk (SAMEA4530647_0246).
3. 3-Phospho-D-glyceroyl phosphate => D-Glyceraldehyde 3-phosphate. D-Glyceraldehyde 3-phosphate + Orthophosphate + NAD+ <=> 3-Phospho-D-glyceroyl phosphate + NADH + H+ (R01061, EC 1.2.1.12). Catalysed by glyceraldehyde 3-phosphate dehydrogenase (phosphorylating): gap (SAMEA4530647_0245).
4. D-Glyceraldehyde 3-phosphate <=> Glycerone phosphate (R01015, EC 5.3.1.1). Catalysed by triosephosphate isomerase (TIM): tpiA (SAMEA4530647_0247).
5. D-Glyceraldehyde 3-phosphate + Glycerone phosphate => D-Fructose 1,6-bisphosphate. D-Fructose 1,6-bisphosphate <=> Glycerone phosphate + D-Glyceraldehyde 3-phosphate (R01068, EC 4.1.2.13). Catalysed by fructose-bisphosphate aldolase, class II: fba (SAMEA4530647_0208).
6. D-Fructose 1,6-bisphosphate => D-Fructose 6-phosphate. D-Fructose 1,6-bisphosphate + H2O <=> D-Fructose 6-phosphate + Orthophosphate (R00762, EC 3.1.3.11). Catalysed by fructose-1,6-bisphosphatase II: glpX (SAMEA4530647_0831); fructose-1,6-bisphosphatase III: fbp (SAMEA4530647_0506).
7. D-Fructose 6-phosphate + D-Glyceraldehyde 3-phosphate <=> D-Erythrose 4-phosphate + D-Xylulose 5-phosphate (R01067, EC 2.2.1.1). Catalysed by transketolase: tkt (SAMEA4530647_1152).
8. D-Erythrose 4-phosphate + Glycerone phosphate => Sedoheptulose 1,7-bisphosphate. Sedoheptulose 1,7-bisphosphate <=> Glycerone phosphate + D-Erythrose 4-phosphate (R01829, EC 4.1.2.13). Catalysed by fructose-bisphosphate aldolase, class II: fba.
9. From the product of step 7: D-Erythrose 4-phosphate + D-Fructose 6-phosphate => Sedoheptulose 7-phosphate + D-Glyceraldehyde 3-phosphate. Sedoheptulose 7-phosphate + D-Glyceraldehyde 3-phosphate <=> D-Erythrose 4-phosphate + D-Fructose 6-phosphate (R08575, EC 2.2.1.2). Catalysed by transaldolase: tal (SAMEA4530647_0085).
10. From the product of step 8: Sedoheptulose 1,7-bisphosphate => Sedoheptulose 7-phosphate. Reaction R01845. No gene is listed for this step.
11. Sedoheptulose 7-phosphate + D-Glyceraldehyde 3-phosphate <=> D-Ribose 5-phosphate + D-Xylulose 5-phosphate (R01641, EC 2.2.1.1). Catalysed by transketolase: tkt.
12. D-Ribose 5-phosphate <=> D-Ribulose 5-phosphate (R01056, EC 5.3.1.6). Catalysed by ribose 5-phosphate isomerase B: rpiB (SAMEA4530647_0164).
13. From the product of step 11: D-Xylulose 5-phosphate => D-Ribulose 5-phosphate. D-Ribulose 5-phosphate <=> D-Xylulose 5-phosphate (R01529, EC 5.1.3.1). Catalysed by ribulose-phosphate 3-epimerase: rpe (SAMEA4530647_1040).
14. D-Ribulose 5-phosphate => D-Ribulose 1,5-bisphosphate. Reaction R01523. No gene is listed for this step.

Further reactions
Pyruvate => Phosphoenolpyruvate. ATP + Pyruvate + Orthophosphate <=> AMP + Phosphoenolpyruvate + Diphosphate (R00206, EC 2.7.9.1). Catalysed by pyruvate, orthophosphate dikinase: ppdK (SAMEA4530647_1780).
